Pathway: Steroid biosynthesis - Apodemus sylvaticus (European woodmouse)
KEGG pathway asyl00100
Organism: Apodemus sylvaticus (European woodmouse) (Eukaryotes > Animals > Mammals > Rodents)
Projected from a reference pathway through KEGG orthologs, so not all of it need apply to this organism.
Class: Metabolism > Lipid metabolism

Cholesterol biosynthesis, FPP => cholesterol (module M00101, complete in this genome)
Step 1: trans,trans-Farnesyl diphosphate => Presqualene diphosphate. 2 trans,trans-Farnesyl diphosphate <=> Diphosphate + Presqualene diphosphate (R00702, EC 2.5.1.21). Catalysed by farnesyl-diphosphate farnesyltransferase: Fdft1 (127691423).
Step 2: Presqualene diphosphate => Squalene. Presqualene diphosphate + NADPH + H+ <=> Diphosphate + Squalene + NADP+ (R02872, EC 2.5.1.21). Catalysed by farnesyl-diphosphate farnesyltransferase: Fdft1.
Step 3: Squalene => (S)-2,3-Epoxysqualene. Squalene + Oxygen + [Reduced NADPH---hemoprotein reductase] <=> (S)-2,3-Epoxysqualene + [Oxidized NADPH---hemoprotein reductase] + H2O (R02874, EC 1.14.14.17). Catalysed by squalene monooxygenase: Sqle (127668233).
Step 4: (S)-2,3-Epoxysqualene <=> Lanosterol (R03199, EC 5.4.99.7). Catalysed by lanosterol synthase: Lss (127669684).
Step 5: Lanosterol => 4,4-Dimethyl-5alpha-cholesta-8,14,24-trien-3beta-ol. Lanosterol + 3 [Reduced NADPH---hemoprotein reductase] + 3 Oxygen <=> 4,4-Dimethyl-5alpha-cholesta-8,14,24-trien-3beta-ol + Formate + 3 [Oxidized NADPH---hemoprotein reductase] + 4 H2O (R05640, EC 1.14.14.154). Catalysed by sterol 14alpha-demethylase: 127678315.
Step 6: 4,4-Dimethyl-5alpha-cholesta-8,14,24-trien-3beta-ol => 14-Demethyllanosterol. 14-Demethyllanosterol + NADP+ <=> 4,4-Dimethyl-5alpha-cholesta-8,14,24-trien-3beta-ol + NADPH + H+ (R05639, EC 1.3.1.70). Catalysed by Delta14-sterol reductase: Tm7sf2 (127691859); Delta14-sterol reductase (lamin-B receptor): Lbr (127697915).
Step 7: 14-Demethyllanosterol => 4alpha-Methylzymosterol-4-carboxylate. 14-Demethyllanosterol + 6 Ferrocytochrome b5 + 3 Oxygen + 6 H+ <=> 4alpha-Methylzymosterol-4-carboxylate + 6 Ferricytochrome b5 + 4 H2O (R07509, EC 1.14.18.9). Catalysed by methylsterol monooxygenase: Msmo1 (127668726).
Step 8: 4alpha-Methylzymosterol-4-carboxylate => 3-Keto-4-methylzymosterol. 4alpha-Methylzymosterol-4-carboxylate + NADP+ <=> 3-Keto-4-methylzymosterol + NADPH + H+ + CO2 (R07494, EC 1.1.1.170). Catalysed by sterol-4alpha-carboxylate 3-dehydrogenase (decarboxylating): Nsdhl (127675346).
Step 9: 3-Keto-4-methylzymosterol => 4alpha-Methylzymosterol. 3-Keto-4-methylzymosterol + NADPH + H+ <=> 4alpha-Methylzymosterol + NADP+ (R07495, EC 1.1.1.270). Catalysed by 17beta-estradiol 17-dehydrogenase / 3beta-hydroxysteroid 3-dehydrogenase: Hsd17b7 (127697448).
Step 10: 4alpha-Methylzymosterol => 4alpha-Carboxy-5alpha-cholesta-8,24-dien-3beta-ol. 4alpha-Methylzymosterol + 6 Ferrocytochrome b5 + 3 Oxygen + 6 H+ <=> 4alpha-Carboxy-5alpha-cholesta-8,24-dien-3beta-ol + 6 Ferricytochrome b5 + 4 H2O (R12403, EC 1.14.18.9). Catalysed by methylsterol monooxygenase: Msmo1.
Step 11: 4alpha-Carboxy-5alpha-cholesta-8,24-dien-3beta-ol => Zymosterone. 4alpha-Carboxy-5alpha-cholesta-8,24-dien-3beta-ol + NADP+ <=> Zymosterone + NADPH + H+ + CO2 (R12404, EC 1.1.1.170). Catalysed by sterol-4alpha-carboxylate 3-dehydrogenase (decarboxylating): Nsdhl.
Step 12: Zymosterone => Zymosterol. Zymosterone + NADPH + H+ <=> Zymosterol + NADP+ (R12405, EC 1.1.1.270). Catalysed by 17beta-estradiol 17-dehydrogenase / 3beta-hydroxysteroid 3-dehydrogenase: Hsd17b7.
Step 13: Zymosterol <=> 5alpha-Cholest-8-en-3beta-ol. Zymosterol + NADPH + H+ <=> 5alpha-Cholest-8-en-3beta-ol + NADP+ (R07498, EC 1.3.1.72). Catalysed by Delta24-sterol reductase: Dhcr24 (127681019).
Step 14: 5alpha-Cholest-8-en-3beta-ol => Lathosterol. Lathosterol <=> 5alpha-Cholest-8-en-3beta-ol (R03353, EC 5.3.3.5). Catalysed by cholestenol Delta-isomerase: Ebp (127675326).
Step 15: Lathosterol => 7-Dehydrocholesterol. Lathosterol + 2 Ferrocytochrome b5 + Oxygen + 2 H+ <=> 7-Dehydrocholesterol + 2 Ferricytochrome b5 + 2 H2O (R07215, EC 1.14.19.20). Catalysed by Delta7-sterol 5-desaturase: Sc5d (127689204).
Step 16: 7-Dehydrocholesterol => Cholesterol. Cholesterol + NAD+ <=> 7-Dehydrocholesterol + NADH + H+ (R01451, EC 1.3.1.21). Catalysed by 7-dehydrocholesterol reductase: Dhcr7 (127693569). Alternatively: Cholesterol + NADP+ <=> 7-Dehydrocholesterol + NADPH + H+ (R01456, EC 1.3.1.21). Catalysed by 7-dehydrocholesterol reductase: Dhcr7.

Cholecalciferol biosynthesis (module M00103, complete in this genome)
Step 1: 7-Dehydrocholesterol => Vitamin D3. 7-Dehydrocholesterol + hn <=> Vitamin D3 (R03311). Non-enzymatic.
Step 2: Vitamin D3 => Calcidiol. Calcidiol + [Oxidized NADPH---hemoprotein reductase] + H2O <=> Vitamin D3 + [Reduced NADPH---hemoprotein reductase] + Oxygen (R03611, EC 1.14.14.24). Catalysed by vitamin D 25-hydroxylase: 127697614.
Step 3: Calcidiol => Calcitriol. Calcidiol + 2 Reduced adrenal ferredoxin + 2 H+ + Oxygen <=> Calcitriol + Oxidized adrenal ferredoxin + H2O (R03610, EC 1.14.15.18). Catalysed by calcidiol 1-monooxygenase (25-hydroxyvitamin D3 1alpha-hydroxylase): 127670962.

Further reactions
* Obtusifoliol => 4alpha-Methyl-5alpha-ergosta-8,14,24(28)-trien-3beta-ol. Obtusifoliol + 3 [Reduced NADPH---hemoprotein reductase] + 3 Oxygen <=> 4alpha-Methyl-5alpha-ergosta-8,14,24(28)-trien-3beta-ol + Formate + 3 [Oxidized NADPH---hemoprotein reductase] + 4 H2O (R05731, EC 1.14.14.154). Catalysed by sterol 14alpha-demethylase: 127678315.
* 4alpha-Methyl-5alpha-ergosta-8,14,24(28)-trien-3beta-ol => 4alpha-Methylfecosterol. 4alpha-Methyl-5alpha-ergosta-8,14,24(28)-trien-3beta-ol + NADPH + H+ <=> 4alpha-Methylfecosterol + NADP+ (R07483, EC 1.3.1.70). Catalysed by Delta14-sterol reductase: Tm7sf2.
* 4alpha-Methylfecosterol <=> 24-Methylenelophenol (R07484, EC 5.3.3.5). Catalysed by cholestenol Delta-isomerase: Ebp.
* Delta7-Avenasterol => 5-Dehydroavenasterol. Delta7-Avenasterol + 2 Ferrocytochrome b5 + Oxygen + 2 H+ <=> 5-Dehydroavenasterol + 2 Ferricytochrome b5 + 2 H2O (R07486, EC 1.14.19.20). Catalysed by Delta7-sterol 5-desaturase: Sc5d.
* 5-Dehydroavenasterol <=> Isofucosterol (R07487, EC 1.3.1.21). Catalysed by 7-dehydrocholesterol reductase: Dhcr7.
* Isofucosterol => beta-Sitosterol. Isofucosterol + NADPH + H+ <=> beta-Sitosterol + NADP+ (R07488, EC 1.3.1.-). Catalysed by Delta24-sterol reductase: Dhcr24.
* Episterol => 5-Dehydroepisterol. Episterol + 2 Ferrocytochrome b5 + Oxygen + 2 H+ <=> 5-Dehydroepisterol + 2 Ferricytochrome b5 + 2 H2O (R07491, EC 1.14.19.20). Catalysed by Delta7-sterol 5-desaturase: Sc5d.
* 5-Dehydroepisterol <=> 24-Methylenecholesterol (R07492, EC 1.3.1.21). Catalysed by 7-dehydrocholesterol reductase: Dhcr7.
* 24-Methylenecholesterol => Campesterol. 24-Methylenecholesterol + NADPH + H+ <=> Campesterol + NADP+ (R07493, EC 1.3.1.-). Catalysed by Delta24-sterol reductase: Dhcr24.
* Episterol => 5,7,24(28)-Ergostatrienol. Episterol + 2 Ferrocytochrome b5 + Oxygen + 2 H+ <=> 5,7,24(28)-Ergostatrienol + 2 Ferricytochrome b5 + 2 H2O (R07505). Catalysed by Delta7-sterol 5-desaturase: Sc5d.
* 24-Methylenecholesterol => 24-epi-Campesterol. 24-Methylenecholesterol + NADPH + H+ <=> 24-epi-Campesterol + NADP+ (R11096, EC 1.3.1.-). Catalysed by Delta24-sterol reductase: Dhcr24.
* Lanosterol <=> 24,25-Dihydrolanosterol. Lanosterol + NADPH + H+ <=> 24,25-Dihydrolanosterol + NADP+ (R03689, EC 1.3.1.72). Catalysed by Delta24-sterol reductase: Dhcr24.
* Lanosterol => 4,4-Dimethyl-5alpha-cholesta-8,14,24-trien-3beta-ol. Lanosterol + 6 Reduced ferredoxin + 6 H+ + 3 Oxygen <=> 4,4-Dimethyl-5alpha-cholesta-8,14,24-trien-3beta-ol + Formate + 6 Oxidized ferredoxin + 4 H2O (R12323, EC 1.14.15.36). Catalysed by sterol 14alpha-demethylase: 127678315.
* 14-Demethyllanosterol <=> 4,4-Dimethyl-5alpha-cholesta-8-en-3beta-ol. 14-Demethyllanosterol + NADPH + H+ <=> 4,4-Dimethyl-5alpha-cholesta-8-en-3beta-ol + NADP+ (R07499, EC 1.3.1.72). Catalysed by Delta24-sterol reductase: Dhcr24.
* Zymosterol <=> 5alpha-Cholesta-7,24-dien-3beta-ol (R04804, EC 5.3.3.5). Catalysed by cholestenol Delta-isomerase: Ebp.
* 7-Dehydrodesmosterol <=> 7-Dehydrocholesterol. 7-Dehydrodesmosterol + NADPH + H+ <=> 7-Dehydrocholesterol + NADP+ (R07507, EC 1.3.1.72). Catalysed by Delta24-sterol reductase: Dhcr24.
* Lathosterol <=> 5alpha-Cholesta-7,24-dien-3beta-ol. Lathosterol + NADP+ <=> 5alpha-Cholesta-7,24-dien-3beta-ol + NADPH + H+ (R05703, EC 1.3.1.72). Catalysed by Delta24-sterol reductase: Dhcr24.
* Cholesterol <=> Desmosterol. Cholesterol + NADP+ <=> Desmosterol + H+ + NADPH (R01457, EC 1.3.1.72). Catalysed by Delta24-sterol reductase: Dhcr24.
* Cholesterol <=> Cholesterol ester. Acyl-CoA + Cholesterol <=> CoA + Cholesterol ester (R01461, EC 2.3.1.26). Catalysed by sterol O-acyltransferase: Soat2 (127667998), Soat1 (127697142).
* Cholesterol ester => Cholesterol. Cholesterol ester + H2O <=> Cholesterol + Fatty acid (R01462, EC 3.1.1.13). Catalysed by lysosomal acid lipase/cholesteryl ester hydrolase: Lipa (127688382); bile salt-stimulated lipase: Cel (127685132).
* Calcidiol => Secalciferol. Calcidiol + 2 Reduced adrenal ferredoxin + 2 H+ + Oxygen <=> Secalciferol + 2 Oxidized adrenal ferredoxin + H2O (R09516, EC 1.14.15.16). Catalysed by vitamin D3 24-hydroxylase: 127684709.
* Calcitriol => Calcitetrol. Calcitriol + 2 Reduced adrenal ferredoxin + 2 H+ + Oxygen <=> Calcitetrol + 2 Oxidized adrenal ferredoxin + H2O (R09515, EC 1.14.15.16). Catalysed by vitamin D3 24-hydroxylase: 127684709.

Modules complete in this genome
* Cholecalciferol biosynthesis (M00103)
* Cholesterol biosynthesis, FPP => cholesterol (M00101)
